Organism: Corynebacterium aquilae DSM 44791. Proteins placed by automatic annotation (unreviewed entries).

Sub-pathway: L-leucine from 3-methyl-2-oxobutanoate
Step 1 of 4: 2-isopropylmalate synthase (EC 2.3.3.13). Genes: leuA (CAQU_00720, A0A1L7CDB3)
  3-methyl-2-oxobutanoate + acetyl-CoA + H2O = (2S)-2-isopropylmalate + CoA + H(+) [RHEA:21524]
Step 2 of 4: 3-isopropylmalate dehydratase (EC 4.2.1.33). Genes: leuD (CAQU_05660, A0A1L7CFM0), leuC (CAQU_05655, A0A1L7CFN3)
  (2R,3S)-3-isopropylmalate = (2S)-2-isopropylmalate [RHEA:32287]
Step 3 of 4: 3-isopropylmalate dehydrogenase (EC 1.1.1.85). Genes: leuB (CAQU_05550, A0A1L7CFH7)
  (2R,3S)-3-isopropylmalate + NAD(+) = 4-methyl-2-oxopentanoate + CO2 + NADH [RHEA:32271]
Step 4 of 4: branched-chain-amino-acid transaminase (EC 2.6.1.42). Genes: CAQU_08670 (A0A1L7CGY9)
  L-valine + 2-oxoglutarate = 3-methyl-2-oxobutanoate + L-glutamate [RHEA:24813]
  L-leucine + 2-oxoglutarate = 4-methyl-2-oxopentanoate + L-glutamate [RHEA:18321]
  L-isoleucine + 2-oxoglutarate = (S)-3-methyl-2-oxopentanoate + L-glutamate [RHEA:24801]

Pathway: L-leucine biosynthesis (amino-acid biosynthesis) in Corynebacterium aquilae DSM 44791.
